Cysteine biosynthesis in Halomarina sp. BCD28

Genome GCF_024227715.1 (Euryarchaeota); 4 of 8 orthologous groups present.

- CysH, Phosphoadenylyl sulfate (PAPS) reductase (COG0175; EC 1.8.4.8): NKG96_RS05550 (WP_254537477.1, 322 aa), NKG96_RS05560 (WP_254537479.1, 318 aa)
- CysI, Sulfite reductase beta subunit (hemoprotein) (COG0155; EC 1.8.1.2): NKG96_RS01955 (WP_254536780.1, 578 aa)
- CysE, Serine acetyltransferase (COG1045; EC 2.3.1.30): NKG96_RS11350 (WP_254535051.1, 180 aa)
- CysK, Cysteine synthase (COG0031; EC 2.5.1.47): NKG96_RS05855 (WP_254537544.1, 325 aa), NKG96_RS09320 (WP_254534668.1, 344 aa)
Not found in this genome: CysN (COG2895), MET3 (COG2046), CysC (COG0529), CysJ (COG0369)
